Pyrimidine catabolism in Paraburkholderia fungorum
Subsystem of Paraburkholderia_fungorum_MAG_03_testmultiplegenomes (TheMEMOLab/SalmonMicrobialGenomeAtlas_SMGA), a genome-scale metabolic model of Paraburkholderia fungorum. It holds 17 reactions and 14 genes.

1. ATP:2-deoxy-5-hydroxymethylcytidine-5-diphosphate phosphotransferase
   2-Deoxy-5-hydroxymethylcytidine-5-diphosphate + ATP <=> 2-Deoxy-5-hydroxymethylcytidine-5-triphosphate + ADP  (cytosol)
   Genes: Paraburkholderia_fungorum_MAG_03__testmultiplegenomes.RAST.CDS.1743

2. Cytosine Deaminase, EC 3.5.4.1
   cytosine + H2O + H+ => Ammonium + uracil  (cytosol)
   Genes: Paraburkholderia_fungorum_MAG_03__testmultiplegenomes.RAST.CDS.1886 or Paraburkholderia_fungorum_MAG_03__testmultiplegenomes.RAST.CDS.1918

3. Dihydropyrimidinase (5, 6-Dihydrouracil), EC 3.5.2.2
   5,6-dihydrouracil + H2O => N-carbamoyl-beta-alaninate + H+  (cytosol)
   Genes: Paraburkholderia_fungorum_MAG_03__testmultiplegenomes.RAST.CDS.1995 or Paraburkholderia_fungorum_MAG_03__testmultiplegenomes.RAST.CDS.555

4. B-Ureidopropionase, EC 3.5.1.6
   N-carbamoyl-beta-alaninate + H2O + 2 H+ => beta-alanine + CO2 + Ammonium  (cytosol)
   Genes: Paraburkholderia_fungorum_MAG_03__testmultiplegenomes.RAST.CDS.1999 or Paraburkholderia_fungorum_MAG_03__testmultiplegenomes.RAST.CDS.6680

5. Dihydropyrimidinase (Dihydrothymine), EC 3.5.2.2
   5,6-dihydrothymine + H2O => 3-Ureidoisobutyrate + H+  (cytosol)
   Genes: Paraburkholderia_fungorum_MAG_03__testmultiplegenomes.RAST.CDS.1995 or Paraburkholderia_fungorum_MAG_03__testmultiplegenomes.RAST.CDS.555

6. Beta-Ureidopropionase (D-3-Amino-Isobutanoate Forming)
   3-Ureidoisobutyrate + H2O + 2 H+ => D-3-Amino-isobutanoate + CO2 + Ammonium  (cytosol)
   Genes: Paraburkholderia_fungorum_MAG_03__testmultiplegenomes.RAST.CDS.6680 or Paraburkholderia_fungorum_MAG_03__testmultiplegenomes.RAST.CDS.1999

7. DUTP Diphosphatase, EC 3.6.1.-, 3.6.1.23, 3.6.1.9
   dUTP + H2O => dUMP + H+ + Diphosphate  (cytosol)
   Genes: Paraburkholderia_fungorum_MAG_03__testmultiplegenomes.RAST.CDS.6236

8. 5-Nucleotidase (dUMP), EC 3.1.3.5, 3.1.3.89
   dUMP + H2O => Deoxyuridine + phosphate  (cytosol)
   Genes: Paraburkholderia_fungorum_MAG_03__testmultiplegenomes.RAST.CDS.971 or Paraburkholderia_fungorum_MAG_03__testmultiplegenomes.RAST.CDS.971 or Paraburkholderia_fungorum_MAG_03__testmultiplegenomes.RAST.CDS.3200

9. 5-Methylcytosine aminohydrolase
   5-Methylcytosine + H2O + H+ => Ammonium + Thymine  (cytosol)
   Genes: Paraburkholderia_fungorum_MAG_03__testmultiplegenomes.RAST.CDS.1918 or Paraburkholderia_fungorum_MAG_03__testmultiplegenomes.RAST.CDS.1886

10. 5-Nucleotidase (dCMP), EC 3.1.3.5, 3.1.3.89
   dCMP + H2O => Deoxycytidine + phosphate  (cytosol)
   Genes: Paraburkholderia_fungorum_MAG_03__testmultiplegenomes.RAST.CDS.971 or Paraburkholderia_fungorum_MAG_03__testmultiplegenomes.RAST.CDS.3200

11. Deoxycytidine Deaminase, EC 3.5.4.5
   Deoxycytidine + H2O + H+ => Deoxyuridine + Ammonium  (cytosol)
   Genes: Paraburkholderia_fungorum_MAG_03__testmultiplegenomes.RAST.CDS.2268

12. 5-Nucleotidase (CMP), EC 3.1.3.5, 3.1.3.91
   CMP + H2O => Cytidine + phosphate  (cytosol)
   Genes: Paraburkholderia_fungorum_MAG_03__testmultiplegenomes.RAST.CDS.3200 or Paraburkholderia_fungorum_MAG_03__testmultiplegenomes.RAST.CDS.971

13. Cytidine Deaminase, EC 3.5.4.5
   Cytidine + H2O + H+ => Ammonium + Uridine  (cytosol)
   Genes: Paraburkholderia_fungorum_MAG_03__testmultiplegenomes.RAST.CDS.2268

14. 5-Nucleotidase (dTMP), EC 3.1.3.35, 3.1.3.5, 3.1.3.89
   dTMP + H2O => phosphate + Thymidine  (cytosol)
   Genes: Paraburkholderia_fungorum_MAG_03__testmultiplegenomes.RAST.CDS.3200 or Paraburkholderia_fungorum_MAG_03__testmultiplegenomes.RAST.CDS.971

15. P1,P4-Bis(5-nucleosyl)-tetraphosphate nucleotidohydrolase
   H2O + P1,P4-Bis(5-uridyl) tetraphosphate; UppppU <=> 2 H+ + UMP + UTP  (cytosol)
   Genes: Paraburkholderia_fungorum_MAG_03__testmultiplegenomes.RAST.CDS.4320

16. 5-Nucleotidase (UMP), EC 3.1.3.5
   H2O + UMP => phosphate + Uridine  (cytosol)
   Genes: Paraburkholderia_fungorum_MAG_03__testmultiplegenomes.RAST.CDS.3200 or Paraburkholderia_fungorum_MAG_03__testmultiplegenomes.RAST.CDS.971

17. 5, 6-Dihydrouracil:NAD+ Oxidoreductase
   5,6-dihydrouracil + NAD+ => H+ + NADH + uracil  (cytosol)
   Genes: Paraburkholderia_fungorum_MAG_03__testmultiplegenomes.RAST.CDS.1997 or Paraburkholderia_fungorum_MAG_03__testmultiplegenomes.RAST.CDS.1998

Genes: Paraburkholderia_fungorum_MAG_03__testmultiplegenomes.RAST.CDS.1743, Paraburkholderia_fungorum_MAG_03__testmultiplegenomes.RAST.CDS.6680, Paraburkholderia_fungorum_MAG_03__testmultiplegenomes.RAST.CDS.1999, Paraburkholderia_fungorum_MAG_03__testmultiplegenomes.RAST.CDS.1886, Paraburkholderia_fungorum_MAG_03__testmultiplegenomes.RAST.CDS.1918, Paraburkholderia_fungorum_MAG_03__testmultiplegenomes.RAST.CDS.2268, Paraburkholderia_fungorum_MAG_03__testmultiplegenomes.RAST.CDS.1995, Paraburkholderia_fungorum_MAG_03__testmultiplegenomes.RAST.CDS.555, Paraburkholderia_fungorum_MAG_03__testmultiplegenomes.RAST.CDS.6236, Paraburkholderia_fungorum_MAG_03__testmultiplegenomes.RAST.CDS.971, Paraburkholderia_fungorum_MAG_03__testmultiplegenomes.RAST.CDS.3200, Paraburkholderia_fungorum_MAG_03__testmultiplegenomes.RAST.CDS.4320, Paraburkholderia_fungorum_MAG_03__testmultiplegenomes.RAST.CDS.1997, Paraburkholderia_fungorum_MAG_03__testmultiplegenomes.RAST.CDS.1998